A KEGG organism pathway
Organism: Podospora anserina (Eukaryotes > Fungi > Ascomycetes > Sordariomycetes)
Projected from a reference pathway through KEGG orthologs, so not all of it need apply to this organism.

[Genes]
PODANSg3127: hypothetical protein [K03657; EC 5.6.2.4]
PODANSg7398: hypothetical protein [K10858]
PODANSg7237: hypothetical protein [K08734]
PODANSg1954: hypothetical protein [K08737]
PODANSg1782: hypothetical protein [K08735]
PODANSg5575: hypothetical protein [K08736]
PODANSg6827: hypothetical protein [K08739]
PODANSg6752: hypothetical protein [K10754]
PODANSg8067: hypothetical protein [K10755]
PODANSg2050: hypothetical protein [K10755]
PODANSg6622: hypothetical protein [K10756]
PODANSg491: hypothetical protein [K10756]
PODANSg5791: hypothetical protein [K04802]
PODANSg1697: hypothetical protein [K10746; EC 3.1.-.-]
PODANSg7899: hypothetical protein [K07466]
PODANSg7226: hypothetical protein [K10739]
PODANSg8324: hypothetical protein [K10740]
PODANSg8902: hypothetical protein [K02327; EC 2.7.7.7]
PODANSg8393: hypothetical protein [K02328]
PODANSg7421: hypothetical protein [K03504]
PODANSg6413: hypothetical protein [K03505]
PODANSg5407: hypothetical protein [K10747; EC 6.5.1.1, 6.5.1.6, 6.5.1.7]

Name of this pathway: Mismatch repair - Podospora anserina
KEGG pathway pan03430
Class: Genetic Information Processing > Replication and repair
